EMBL GEMs Bacillus dakarensis Marseille P3515: Histidine metabolism
Organism: Bacillus dakarensis Marseille P3515
10 reactions and 11 genes.
The model file names no subsystems; reactions are grouped by the subsystem or pathway that their identifiers have in BiGG, VMH, KEGG or MetaCyc, so a group may be only a fragment of its pathway.

- Allantoate + H2O <=> (-)-Ureidoglycolate + Urea in the cytosol. Allantoate amidinohydrolase  reversible (EC 3.5.3.4), encoded by WP_077211941.1.
- H2O + L-Histidinol phosphate => L-Histidinol + Phosphate in the cytosol. Histidinol-phosphatase (EC 3.1.3.15), encoded by WP_077214256.1.
- H2O + L-Histidinol + 2 NAD+ => 3 H+ + L-Histidine + 2 NADH in the cytosol. Histidinol dehydrogenase (EC 1.1.1.23), encoded by WP_077214747.1.
- L-Histidine => Ammonium + Urocanate in the cytosol. Histidase r (EC 4.3.1.3), encoded by WP_077211938.1.
- H2O + Urocanate => 4-Imidazolone-5-propanoate in the cytosol. Urocanase (EC 4.2.1.49), encoded by WP_077211939.1.
- H2O + 4-Imidazolone-5-propanoate => H+ + N-Formimidoyl-L-glutamate in the cytosol. Imidazolonepropionase (EC 3.5.2.7), encoded by WP_077211940.1.
- 1-(5-Phosphoribosyl)-5-[(5-phosphoribosylamino)methylideneamino]imidazole-4-carboxamide <=> 5-[(5-phospho-1-deoxyribulos-1-ylamino)methylideneamino]-1-(5-phosphoribosyl)imidazole-4-carboxamide in the cytosol. 1-(5-phosphoribosyl)-5-[(5-phosphoribosylamino)methylideneamino)imidazole-4-carboxamide isomerase (EC 5.3.1.16), encoded by WP_077214744.1.
- ATP + Alpha-D-Ribose 5-phosphate <=> AMP + H+ + 5-Phospho-alpha-D-ribose 1-diphosphate in the cytosol. Phosphoribosylpyrophosphate synthetase (EC 2.7.6.1), encoded by WP_077210346.1 or WP_077215263.1.
- ATP + 5-Phospho-alpha-D-ribose 1-diphosphate => Diphosphate + 1-(5-Phosphoribosyl)-ATP in the cytosol. ATP phosphoribosyltransferase (EC 2.4.2.17), encoded by WP_077214748.1.
- H2O + 1-(5-Phosphoribosyl)-ATP => H+ + Diphosphate + 1-(5-Phosphoribosyl)-AMP in the cytosol. Phosphoribosyl-ATP pyrophosphatase (EC 3.6.1.31), encoded by WP_077214742.1.

Genes: WP_077211941.1, WP_077214748.1, WP_077211938.1, WP_077214747.1, WP_077214256.1, WP_077211940.1, WP_077214742.1, WP_077214744.1, WP_077210346.1, WP_077215263.1, WP_077211939.1